One subsystem of Path2Models BMID000000141475, a genome-scale metabolic model of Rhizobium leguminosarum bv. viciae (strain 3841): 14 reactions and 18 genes.
The model assigns no subsystems; reactions are grouped by the KEGG pathway of their KEGG reaction, so a group may be only a fragment of its pathway. Arrows are two-way because the pipeline did not curate directions.

1. salicylate,NADPH:oxygen oxidoreductase (5-hydroxylating), EC 1.14.13.-
   H2O + NADP(+) + 2,5-dihydroxybenzoate <=> H(+) + salicylate + dioxygen + NADPH  (intracellular)
   Genes: RL_RS28515 or RL_RS29220 or RL_RS29410

2. salicylate,NADH:oxygen oxidoreductase (1-hydroxylating, decarboxylating), EC 1.14.13.1
   2 H(+) + NADH(2-) + salicylate + dioxygen <=> CO(2) + catechol + H2O + NAD(+)  (intracellular)
   Genes: RL_RS11435

3. salicylate,NADH:oxygen oxidoreductase (1-hydroxylating,decarboxylating), EC 1.14.13.1
   H(+) + H(+) + NADH(2-) + dioxygen + 3-methylsalicylate <=> 3-methylcatechol + CO(2) + H2O + NAD(+)  (intracellular)
   Genes: RL_RS11435

4. salicylate,NADH:oxygen oxidoreductase (1-hydroxylating,decarboxylating), EC 1.14.13.1
   H(+) + H(+) + NADH(2-) + dioxygen + 4-Hydroxymethylsalicylate <=> 4-Hydroxymethylcatechol + CO(2) + H2O + NAD(+)  (intracellular)
   Genes: RL_RS11435

5. salicylate,NADH:oxygen oxidoreductase (1-hydroxylating,decarboxylating), EC 1.14.13.1
   2 H(+) + NADH(2-) + dioxygen + 4-methylsalicylate <=> CO(2) + H2O + NAD(+) + 4-methylcatechol  (intracellular)
   Genes: RL_RS11435

6. R06914, EC 1.2.1.-
   H2O + 3-methylsalicylaldehyde + NAD(+) <=> H(+) + H(+) + NADH(2-) + 3-methylsalicylate  (intracellular)
   Genes: RL_RS01635 or RL_RS17220

7. R06916, EC 1.14.13.-
   H2O + (1-naphthyl)methanol + NAD(+) <=> H(+) + NADH(2-) + dioxygen + 1-methylnaphthalene  (intracellular)
   Genes: RL_RS28515 or RL_RS29220 or RL_RS29410

8. 1-hydroxymethylnaphthalene:NAD+ oxidoreductase, EC 1.1.1.1
   H(+) + NADH(2-) + 1-naphthaldehyde <=> (1-naphthyl)methanol + NAD(+)  (intracellular)
   Genes: RL_RS01620 or RL_RS06910 or RL_RS09770 or RL_RS14525 or RL_RS17215 or RL_RS28050 or RL_RS33145 or RL_RS33835 or RL_RS35520 or RL_RS35925 or adhP or RL_RS26365

9. R06926, EC 1.14.13.-
   H2O + (2-naphthyl)methanol + NAD(+) <=> H(+) + NADH(2-) + dioxygen + 2-methylnaphthalene  (intracellular)
   Genes: RL_RS28515 or RL_RS29220 or RL_RS29410

10. (2-naphthyl)methanol:NAD+ oxidoreductase, EC 1.1.1.1, 1.1.1.90
   H(+) + NADH(2-) + 2-naphthaldehyde <=> (2-naphthyl)methanol + NAD(+)  (intracellular)
   Genes: RL_RS01620 or RL_RS06910 or RL_RS09770 or RL_RS14525 or RL_RS17215 or RL_RS28050 or RL_RS33145 or RL_RS33835 or RL_RS35520 or RL_RS35925 or adhP or RL_RS26365

11. R06928, EC 1.2.1.-
   H2O + 2-naphthaldehyde + NAD(+) <=> H(+) + H(+) + NADH(2-) + 2-naphthoate  (intracellular)
   Genes: RL_RS01635 or RL_RS17220

12. R06935, EC 1.2.1.-
   H2O + 4-hydroxymethylsalicylaldehyde + NAD(+) <=> H(+) + H(+) + NADH(2-) + 4-Hydroxymethylsalicylate  (intracellular)
   Genes: RL_RS01635 or RL_RS17220

13. R06918, EC 1.2.1.-
   H2O + 1-naphthaldehyde + NAD(+) <=> H(+) + H(+) + NADH(2-) + 1-naphthoate  (intracellular)
   Genes: RL_RS01635 or RL_RS17220

14. R07709, EC 1.14.13.-
   H2O + NAD(+) + 2,5-dihydroxybenzoate <=> H(+) + NADH(2-) + salicylate + dioxygen  (intracellular)
   Genes: RL_RS28515 or RL_RS29220 or RL_RS29410

Subsystem: Naphthalene degradation